Organism: Mus musculus (translated from human by orthology)

Regulation collected from pathway and interaction resources:
Foxp3 (Forkhead box protein P3) regulates transcription of [this gene product] [HTRIdb; PMID 20554955]

Target: Dleu7
Identifier: Q8CHZ8
Protein name: Leukemia-associated protein 7 homolog